EMBL GEMs Pontibacillus chungwhensis BH030062: Glycolysis / Gluconeogenesis
Organism: Pontibacillus chungwhensis BH030062
21 reactions and 33 genes.
The model file names no subsystems; reactions are grouped by the subsystem or pathway that their identifiers have in BiGG, VMH, KEGG or MetaCyc, so a group may be only a fragment of its pathway.

1. Alcohol dehydrogenase (ethanol, NADP) (ALCD2y), EC 1.1.1.1, 1.1.1.184, 1.1.1.2
   Ethanol + Nicotinamide adenine dinucleotide phosphate ⇌ Acetaldehyde + H+ + Nicotinamide adenine dinucleotide phosphate - reduced  (cytosol)
   Genes: WP_036780343.1 or WP_036781437.1

2. Enolase (ENO), EC 4.2.1.11
   D-Glycerate 2-phosphate ⇌ H2O + Phosphoenolpyruvate  (cytosol)
   Genes: WP_036782306.1

3. Pyruvate kinase (PYK), EC 2.7.1.40
   ADP + H+ + Phosphoenolpyruvate → ATP + Pyruvate  (cytosol)
   Genes: WP_036784421.1

4. L-lactate dehydrogenase (LDH_L), EC 1.1.1.27
   L-Lactate + Nicotinamide adenine dinucleotide ⇌ H+ + Nicotinamide adenine dinucleotide - reduced + Pyruvate  (cytosol)
   Genes: WP_036783210.1

5. Pyruvate dehydrogenase (PDH), EC 2.3.1.12
   Coenzyme A + Nicotinamide adenine dinucleotide + Pyruvate → Acetyl-CoA + CO2 + Nicotinamide adenine dinucleotide - reduced  (cytosol)
   Genes: (WP_036780937.1 and WP_036780940.1 and WP_036780942.1) or (WP_036780937.1 and WP_036780940.1 and WP_036780942.1 and WP_036780944.1)

6. Glycine-cleavage complex (GCCc), EC 1.8.1.4
   Nicotinamide adenine dinucleotide + Dihydrolipolprotein → H+ + Nicotinamide adenine dinucleotide - reduced + Lipoylprotein  (cytosol)
   Genes: WP_036780937.1 or WP_036786695.1

7. Phosphoglycerate mutase (PGM), EC 5.4.2.12
   D-Glycerate 2-phosphate ⇌ 3-Phospho-D-glycerate  (cytosol)
   Genes: WP_036781370.1 or WP_036781793.1

8. Fructose-bisphosphate aldolase (FBA), EC 4.1.2.13
   D-Fructose 1,6-bisphosphate ⇌ Dihydroxyacetone phosphate + Glyceraldehyde 3-phosphate  (cytosol)
   Genes: WP_036780048.1 or WP_036787092.1

9. Triose-phosphate isomerase (TPI), EC 5.3.1.1
   Dihydroxyacetone phosphate ⇌ Glyceraldehyde 3-phosphate  (cytosol)
   Genes: WP_036782302.1

10. Glyceraldehyde-3-phosphate dehydrogenase (GAPD), EC 1.2.1.59
   Glyceraldehyde 3-phosphate + Nicotinamide adenine dinucleotide + Phosphate ⇌ 3-Phospho-D-glyceroyl phosphate + H+ + Nicotinamide adenine dinucleotide - reduced  (cytosol)
   Genes: WP_036782300.1

11. Glyceraldehyde-3-phosphate dehydrogenase (NAD(P)+) (phosphorylating) (GAPDi_nadp), EC 1.2.1.59
   3-Phospho-D-glyceroyl phosphate + H+ + Nicotinamide adenine dinucleotide phosphate - reduced → Glyceraldehyde 3-phosphate + Nicotinamide adenine dinucleotide phosphate + Phosphate  (cytosol)
   Genes: WP_036784459.1

12. Fructose-bisphosphatase (FBP), EC 3.1.3.11
   D-Fructose 1,6-bisphosphate + H2O → D-Fructose 6-phosphate + Phosphate  (cytosol)
   Genes: WP_036780043.1 or WP_036782585.1 or WP_036787006.1

13. Phosphofructokinase (PFK), EC 2.7.1.11
   ATP + D-Fructose 6-phosphate → ADP + D-Fructose 1,6-bisphosphate + H+  (cytosol)
   Genes: WP_036784419.1

14. Glucose-6-phosphate isomerase (PGI), EC 5.3.1.9
   D-Glucose 6-phosphate ⇌ D-Fructose 6-phosphate  (cytosol)
   Genes: WP_036782671.1

15. Glucose-6-phosphate phosphatase (G6PP), EC 3.1.3.9
   D-Glucose 6-phosphate + H2O → D-Glucose + Phosphate  (cytosol)
   Genes: WP_036780948.1 or WP_036784185.1

16. Hexokinase (D-glucose:ATP) (HEX1), EC 2.7.1.2
   ATP + D-Glucose → ADP + D-Glucose 6-phosphate + H+  (cytosol)
   Genes: WP_036781744.1 or WP_036782126.1

17. 1,4-alpha-glucan branching enzyme (glycogen -> bglycogen) (GLBRAN2), EC 2.4.1.18
   Glycogen → Branching glycogen  (cytosol)
   Genes: WP_036780767.1

18. Glycogen debranching enzyme (bglycogen -> glycogen) (GLDBRAN2), EC 2.4.1.18
   Branching glycogen → Glycogen  (cytosol)

19. Glycogen phosphorylase (GLCP)
   Glycogen + Phosphate → D-Glucose 1-phosphate  (cytosol)
   Genes: WP_036780767.1 or WP_036783964.1

20. Glucose-1-phosphate adenylyltransferase (GLGC), EC 2.7.7.27
   ATP + D-Glucose 1-phosphate + H+ → ADPglucose + Diphosphate  (cytosol)
   Genes: WP_036780390.1 or WP_036780394.1 or WP_036783118.1

21. Glycogen synthase (ADPGlc) (GLCS1), EC 2.4.1.21
   ADPglucose → ADP + Glycogen + H+  (cytosol)
   Genes: WP_036779359.1 or WP_036780387.1

Genes: WP_036780343.1, WP_036781437.1, WP_036782306.1, WP_036780048.1, WP_036787092.1, WP_036780043.1, WP_036782585.1, WP_036787006.1, WP_036780948.1, WP_036784185.1, WP_036782300.1, WP_036784459.1, WP_036780937.1, WP_036786695.1, WP_036780767.1, WP_036783964.1, WP_036779359.1, WP_036780387.1, WP_036780390.1, WP_036780394.1, WP_036783118.1, WP_036781744.1, WP_036782126.1, WP_036783210.1, WP_036780940.1, WP_036780942.1, WP_036780944.1, WP_036784419.1, WP_036782671.1, WP_036781370.1, WP_036781793.1, WP_036784421.1, WP_036782302.1